Nitrate reduction (assimilation) in Rhizobium gallicum bv. gallicum R602sp

Class: Nitrogen metabolism. Proteins placed by automatic annotation (unreviewed entries).

Other members. Genes: nirB (RGR602_PC01451, A0A0B4XGC6)
